A KEGG organism pathway
Organism: Aquiluna borgnonia (Prokaryotes > Bacteria > Actinomycetota > Aquiluna)
The steps and any description are KEGG's general ones. This genome's genes are matched to them by orthology.

[Reaction sequence 1]
1. D-Galactose <=> alpha-D-Galactose (R10619, EC 5.1.3.3). Catalysed by aldose 1-epimerase: HRU87_05355.
2. alpha-D-Galactose => alpha-D-Galactose 1-phosphate. ATP + alpha-D-Galactose <=> ADP + alpha-D-Galactose 1-phosphate (R01092, EC 2.7.1.6). Catalysed by galactokinase: galK (HRU87_05365).
3. alpha-D-Galactose 1-phosphate + UDP-glucose <=> UDP-alpha-D-galactose + D-Glucose 1-phosphate. UDP-glucose + alpha-D-Galactose 1-phosphate <=> D-Glucose 1-phosphate + UDP-alpha-D-galactose (R00955, EC 2.7.7.12). Catalysed by UDPglucose--hexose-1-phosphate uridylyltransferase: galT (HRU87_05360).
4. UDP-alpha-D-galactose <=> UDP-glucose. UDP-glucose <=> UDP-alpha-D-galactose (R00291, EC 5.1.3.2). Catalysed by UDP-glucose 4-epimerase: galE (HRU87_01335).

[Further reactions]
  alpha-D-Glucose <=> alpha-D-Glucose 6-phosphate. ATP + alpha-D-Glucose <=> ADP + alpha-D-Glucose 6-phosphate (R01786, EC 2.7.1.2). Catalysed by glucokinase: HRU87_04260.
  Galactan => D-Galactose. Galactan + H2O <=> D-Galactose + Galactan (R01105, EC 3.2.1.23). Catalysed by beta-galactosidase: HRU87_02160.
  alpha-D-Galactosyl-(1->3)-1D-myo-inositol <=> D-Galactose + myo-Inositol. alpha-D-Galactosyl-(1->3)-1D-myo-inositol + H2O <=> myo-Inositol + D-Galactose (R01194, EC 3.2.1.22). Catalysed by alpha-galactosidase: HRU87_02155.
  Raffinose => Sucrose. Raffinose + H2O <=> D-Galactose + Sucrose (R01103, EC 3.2.1.22). Catalysed by alpha-galactosidase: HRU87_02155.
  Sucrose => D-Glucose + D-Fructose. Sucrose + H2O <=> D-Fructose + D-Glucose (R00801, EC 3.2.1.20). Catalysed by alpha-glucosidase: HRU87_04880, HRU87_06190, HRU87_06215, HRU87_06220.
  Melibiose => D-Galactose + D-Glucose. Melibiose + H2O <=> D-Galactose + D-Glucose (R01101, EC 3.2.1.22). Catalysed by alpha-galactosidase: HRU87_02155.
  Stachyose => D-Galactose + Raffinose. Stachyose + H2O <=> Raffinose + D-Galactose (R03634, EC 3.2.1.22). Catalysed by alpha-galactosidase: HRU87_02155.
  D-Gal alpha 1->6D-Gal alpha 1->6D-Glucose => Melibiose + D-Galactose. D-Gal alpha 1->6D-Gal alpha 1->6D-Glucose + H2O <=> D-Galactose + Melibiose (R05549, EC 3.2.1.22). Catalysed by alpha-galactosidase: HRU87_02155.
  D-Glucose 1-phosphate <=> UDP-glucose. UTP + D-Glucose 1-phosphate <=> Diphosphate + UDP-glucose (R00289, EC 2.7.7.9). Catalysed by UTP--glucose-1-phosphate uridylyltransferase: galU (HRU87_00595).
  D-Glucose 1-phosphate <=> alpha-D-Glucose 6-phosphate (R00959, EC 5.4.2.2). Catalysed by phosphoglucomutase: HRU87_06730.
  3-beta-D-Galactosyl-sn-glycerol <=> Glycerol + D-Galactose. 3-beta-D-Galactosyl-sn-glycerol + H2O <=> D-Galactose + Glycerol (R01104, EC 3.2.1.22). Catalysed by alpha-galactosidase: HRU87_02155.
  Epimelibiose <=> D-Mannose + D-Galactose. Epimelibiose + H2O <=> D-Mannose + D-Galactose (R01329, EC 3.2.1.22). Catalysed by alpha-galactosidase: HRU87_02155.
  Melibiitol <=> D-Sorbitol + D-Galactose. Melibiitol + H2O <=> D-Sorbitol + D-Galactose (R02926, EC 3.2.1.22). Catalysed by alpha-galactosidase: HRU87_02155.

This pathway is Galactose metabolism - Aquiluna borgnonia.
KEGG pathway aqg00052
Class: Metabolism > Carbohydrate metabolism

[Modules complete in this genome]
  Galactose degradation, Leloir pathway, galactose => alpha-D-glucose-1P (M00632)
  UDP-Gal biosynthesis, Gal => UDP-Gal (M00554)
